# Tyrosine metabolism - Luteimonas granuli
KEGG pathway lug00350
Organism: Luteimonas granuli (Prokaryotes > Bacteria > other Gammaproteobacteria > Luteimonas)
Projected from a reference pathway through KEGG orthologs, so not all of it need apply to this organism.
Only part of this genome's gene assignments is listed here.
Class: Metabolism > Amino acid metabolism

Reactions
* 3-(4-Hydroxyphenyl)pyruvate => Homogentisate. 3-(4-Hydroxyphenyl)pyruvate + Oxygen <=> Homogentisate + CO2 (R02521, EC 1.13.11.27). Catalysed by 4-hydroxyphenylpyruvate dioxygenase: hppD (FPZ22_09055).
* 4-Maleylacetoacetate <=> 4-Fumarylacetoacetate (R03181, EC 5.2.1.2). Catalysed by maleylacetoacetate isomerase: maiA (FPZ22_05175).
